Fatty acid biosynthesis in Gulosibacter macacae

Class: Lipid metabolism. Proteins placed by automatic annotation (unreviewed entries).

Member: beta-ketoacyl-[acyl-carrier-protein] synthase III (EC 2.3.1.180). Genes: fabH (EG850_01215, A0A3P3W329)
  malonyl-[ACP] + acetyl-CoA + H(+) = 3-oxobutanoyl-[ACP] + CO2 + CoA [RHEA:12080]
Member: beta-ketoacyl-[acyl-carrier-protein] synthase I (EC 2.3.1.41); beta-ketoacyl-[acyl-carrier-protein] synthase II (EC 2.3.1.179). Genes: EG850_01205 (A0A3P3W4D8)
  a fatty acyl-[ACP] + malonyl-[ACP] + H(+) = a 3-oxoacyl-[ACP] + holo-[ACP] + CO2 [RHEA:22836]
  (9Z)-hexadecenoyl-[ACP] + malonyl-[ACP] + H(+) = 3-oxo-(11Z)-octadecenoyl-[ACP] + holo-[ACP] + CO2 [RHEA:55040]
Other members. Genes: acpP (EG850_01210, A0A3P3W2Y1)
